Protoheme biosynthesis in Ferroplasma acidarmanus Fer1

Class: Porphyrin-containing compound metabolism. Proteins placed by automatic annotation (unreviewed entries).

Other members. Genes: FACI_IFERC00001G1484 (S0ATM8)
